One subsystem of AGORA2 Clostridium spiroforme DSM 1552, a genome-scale metabolic model of Clostridium spiroforme DSM 1552, version 2.01: 4 reactions and 5 genes.

reaction | equation | compartment | EC | gene rule | PMID
biotin-[acetyl-CoA-carboxylase] ligase, irreversible | Biotinyl-5-AMP + Diphosphate => ATP + Biotin + H+ | cytosol | 6.2.1.11, 6.3.4.9, 6.3.4.10, 6.3.4.11, 6.3.4.15 | 428126.7.peg.913 | -
biotin-carboxyl-carrier-protein:carbon-dioxide ligase (ADP-forming) | Holocarboxylase (biotin covalent bound to Lys residue of apoC) + ATP + Bicarbonate => ADP + Carboxybiotin-carboxyl-carrier protein + H+ + phosphate | cytosol | - | 428126.7.peg.1957 and 428126.7.peg.1958 and 428126.7.peg.913 | -
dethiobiotin synthase | ATP + CO2 + 7,8-Diaminononanoate => ADP + Dethiobiotin + 3 H+ + phosphate | cytosol | 6.3.3.3 | 428126.7.900.peg | -
Biotin synthase | S-Adenosyl-L-methionine + Dethiobiotin + Sulfur => Biotin + 5-Deoxyadenosine + H+ + L-methionine | cytosol | 2.8.1.6 | 428126.7.901.peg | -

Genes: 428126.7.peg.913, 428126.7.peg.1957, 428126.7.peg.1958, 428126.7.901.peg, 428126.7.900.peg

Subsystem: Biotin metabolism